# Folate biosynthesis - Bos taurus (cow)
KEGG pathway bta00790
Organism: Bos taurus (cow) (Eukaryotes > Animals > Mammals > Artiodactyla)
The steps and any description are KEGG's general ones. This genome's genes are matched to them by orthology.
Class: Metabolism > Metabolism of cofactors and vitamins

[Tetrahydrobiopterin biosynthesis, GTP => BH4 (module M00842, complete in this genome)]
1. GTP => Formamidopyrimidine nucleoside triphosphate. GTP + H2O <=> Formamidopyrimidine nucleoside triphosphate (R00428, EC 3.5.4.16). Catalysed by GTP cyclohydrolase IA: GCH1 (286815).
2. Formamidopyrimidine nucleoside triphosphate => 2,5-Diaminopyrimidine nucleoside triphosphate. Formamidopyrimidine nucleoside triphosphate + H2O <=> 2,5-Diaminopyrimidine nucleoside triphosphate + Formate (R05046, EC 3.5.4.16). Catalysed by GTP cyclohydrolase IA: GCH1.
3. 2,5-Diaminopyrimidine nucleoside triphosphate <=> 2,5-Diamino-6-(5'-triphosphoryl-3',4'-trihydroxy-2'-oxopentyl)-amino-4-oxopyrimidine (R05048, EC 3.5.4.16). Catalysed by GTP cyclohydrolase IA: GCH1.
4. 2,5-Diamino-6-(5'-triphosphoryl-3',4'-trihydroxy-2'-oxopentyl)-amino-4-oxopyrimidine => 7,8-Dihydroneopterin 3'-triphosphate. 7,8-Dihydroneopterin 3'-triphosphate + H2O <=> 2,5-Diamino-6-(5'-triphosphoryl-3',4'-trihydroxy-2'-oxopentyl)-amino-4-oxopyrimidine (R04639, EC 3.5.4.16). Catalysed by GTP cyclohydrolase IA: GCH1.
5. 7,8-Dihydroneopterin 3'-triphosphate => 6-Pyruvoyltetrahydropterin. 7,8-Dihydroneopterin 3'-triphosphate <=> 6-Pyruvoyltetrahydropterin + Triphosphate (R04286, EC 4.2.3.12). Catalysed by 6-pyruvoyltetrahydropterin/6-carboxytetrahydropterin synthase: 101905029, PTS (506860).
6. 6-Pyruvoyltetrahydropterin => Tetrahydrobiopterin. Tetrahydrobiopterin + 2 NADP+ <=> 6-Pyruvoyltetrahydropterin + 2 NADPH + 2 H+ (R08208, EC 1.1.1.153). Catalysed by sepiapterin reductase: SPR (533836).

[Molybdenum cofactor biosynthesis, GTP => molybdenum cofactor (module M00880, complete in this genome)]
1. GTP => (8S)-3',8-Cyclo-7,8-dihydroguanosine 5'-triphosphate. GTP + S-Adenosyl-L-methionine + Reduced acceptor <=> (8S)-3',8-Cyclo-7,8-dihydroguanosine 5'-triphosphate + 5'-Deoxyadenosine + L-Methionine + Acceptor (R09394, EC 4.1.99.22). Catalysed by GTP 3',8-cyclase / cyclic pyranopterin monophosphate synthase: MOCS1 (281917).
2. (8S)-3',8-Cyclo-7,8-dihydroguanosine 5'-triphosphate => Precursor Z. (8S)-3',8-Cyclo-7,8-dihydroguanosine 5'-triphosphate + H2O <=> Precursor Z + Diphosphate (R11372, EC 4.6.1.17). Catalysed by GTP 3',8-cyclase / cyclic pyranopterin monophosphate synthase: MOCS1.
3. Precursor Z => Molybdopterin. Precursor Z + 2 Thiocarboxy-[sulfur-carrier protein] <=> Molybdopterin + 2 Sulfur-carrier protein (R09395, EC 2.8.1.12). Catalysed by molybdopterin synthase catalytic subunit: MOCS2 (507986).
4. Molybdopterin => Adenylated molybdopterin. ATP + Molybdopterin <=> Diphosphate + Adenylated molybdopterin (R09726, EC 2.7.7.75). Catalysed by gephyrin: GPHN (535194).
5. Adenylated molybdopterin => Molybdoenzyme molybdenum cofactor. Adenylated molybdopterin + Molybdate <=> Molybdoenzyme molybdenum cofactor + AMP + H2O (R09735, EC 2.10.1.1). Catalysed by gephyrin: GPHN.

[Tetrahydrofolate biosynthesis, GTP => THF (module M00126, partly present)]
1. GTP => Formamidopyrimidine nucleoside triphosphate. Reaction R00428 (GCH1), as in step 1 of module M00842.
2. Formamidopyrimidine nucleoside triphosphate => 2,5-Diaminopyrimidine nucleoside triphosphate. Reaction R05046 (GCH1), as in step 2 of module M00842.
3. 2,5-Diaminopyrimidine nucleoside triphosphate => 2,5-Diamino-6-(5'-triphosphoryl-3',4'-trihydroxy-2'-oxopentyl)-amino-4-oxopyrimidine. Reaction R05048 (GCH1), as in step 3 of module M00842.
4. 2,5-Diamino-6-(5'-triphosphoryl-3',4'-trihydroxy-2'-oxopentyl)-amino-4-oxopyrimidine => 7,8-Dihydroneopterin 3'-triphosphate. Reaction R04639 (GCH1), as in step 4 of module M00842.
5. 7,8-Dihydroneopterin 3'-triphosphate => Dihydroneopterin phosphate. Reaction R04638. No gene is listed for this step.
6. Dihydroneopterin phosphate => 7,8-Dihydroneopterin. Reaction R04621. No gene is listed for this step.
Alternative to steps 5-6: 7,8-Dihydroneopterin 3'-triphosphate => 7,8-Dihydroneopterin. 7,8-Dihydroneopterin 3'-triphosphate + 3 H2O <=> 7,8-Dihydroneopterin + 3 Orthophosphate (R04620, EC 3.1.3.1). Catalysed by alkaline phosphatase: 100125266, ALPI (280993), ALPL (280994), 516378, 528262.
7. 7,8-Dihydroneopterin => 6-(Hydroxymethyl)-7,8-dihydropterin. Reaction R03504. No gene is listed for this step.
8. 6-(Hydroxymethyl)-7,8-dihydropterin => 6-Hydroxymethyl-7,8-dihydropterin diphosphate. Reaction R03503. No gene is listed for this step.
9. From the product of step 7: 6-(Hydroxymethyl)-7,8-dihydropterin => Dihydropteroate. Reaction R03066. No gene is listed for this step.
10. From the product of step 8: 6-Hydroxymethyl-7,8-dihydropterin diphosphate => Dihydropteroate. Reaction R03067. No gene is listed for this step.
11. Dihydropteroate => Dihydrofolate. ATP + Dihydropteroate + L-Glutamate <=> ADP + Orthophosphate + Dihydrofolate (R02237, EC 6.3.2.17). Catalysed by folylpolyglutamate synthase: FPGS (505809).
12. Dihydrofolate <=> Tetrahydrofolate. Tetrahydrofolate + NAD+ <=> Dihydrofolate + NADH + H+ (R00936, EC 1.5.1.3). Catalysed by dihydrofolate reductase: DHFR (508809). Alternatively: Tetrahydrofolate + NADP+ <=> Dihydrofolate + NADPH + H+ (R00939, EC 1.5.1.3). Catalysed by dihydrofolate reductase: DHFR.

[Further reactions]
7,8-Dihydroneopterin 3'-triphosphate => 6-Carboxy-5,6,7,8-tetrahydropterin. 7,8-Dihydroneopterin 3'-triphosphate + H2O <=> 6-Carboxy-5,6,7,8-tetrahydropterin + Acetaldehyde + Triphosphate (R09959, EC 4.1.2.50). Catalysed by 6-pyruvoyltetrahydropterin/6-carboxytetrahydropterin synthase: 101905029, PTS.
Dihydrofolate <=> Folate. Dihydrofolate + NAD+ <=> Folate + NADH + H+ (R02235, EC 1.5.1.3). Catalysed by dihydrofolate reductase: DHFR.
Folate => Tetrahydrofolate. Tetrahydrofolate + 2 NAD+ <=> Folate + 2 NADH + 2 H+ (R00937, EC 1.5.1.3). Catalysed by dihydrofolate reductase: DHFR.
Tetrahydrofolate <=> THF-L-glutamate. ATP + Tetrahydrofolate + L-Glutamate <=> ADP + Orthophosphate + THF-L-glutamate (R00942, EC 6.3.2.17). Catalysed by folylpolyglutamate synthase: FPGS.
Folate => Tetrahydrofolate. Tetrahydrofolate + 2 NADP+ <=> Folate + 2 NADPH + 2 H+ (R00940, EC 1.5.1.3). Catalysed by dihydrofolate reductase: DHFR.
Dihydrofolate <=> Folate. Dihydrofolate + NADP+ <=> Folate + NADPH + H+ (R02236, EC 1.5.1.3). Catalysed by dihydrofolate reductase: DHFR.
6-Pyruvoyltetrahydropterin => 6-Lactoyl-5,6,7,8-tetrahydropterin. 6-Lactoyl-5,6,7,8-tetrahydropterin + NADP+ <=> 6-Pyruvoyltetrahydropterin + NADPH + H+ (R04285, EC 1.1.1.184, 1.1.1.21). Catalysed by aldehyde reductase: AKR1B1 (317748), AKR1B10 (525193), 616199; carbonyl reductase 1: 112441473, MGC127133 (510180), CBR1 (515946).
6-Lactoyl-5,6,7,8-tetrahydropterin => Tetrahydrobiopterin. Tetrahydrobiopterin + NADP+ <=> 6-Lactoyl-5,6,7,8-tetrahydropterin + NADPH + H+ (R01813, EC 1.1.1.153). Catalysed by sepiapterin reductase: SPR.
Tetrahydrobiopterin => 4a-Hydroxytetrahydrobiopterin. L-Phenylalanine + Tetrahydrobiopterin + Oxygen <=> L-Tyrosine + 4a-Hydroxytetrahydrobiopterin (R07211, EC 1.14.16.1). Catalysed by phenylalanine-4-hydroxylase: PAH (510583).
4a-Hydroxytetrahydrobiopterin => Dihydrobiopterin. 4a-Hydroxytetrahydrobiopterin <=> Dihydrobiopterin + H2O (R04734, EC 4.2.1.96). Catalysed by 4a-hydroxytetrahydrobiopterin dehydratase: PCBD2 (100297795), PCBD1 (530736).
Dihydrobiopterin <=> Tetrahydrobiopterin. Dihydrobiopterin + NADH + H+ <=> Tetrahydrobiopterin + NAD+ (R01793, EC 1.5.1.34). Catalysed by dihydropteridine reductase: QDPR (618084).
Tetrahydrobiopterin => 4a-Hydroxytetrahydrobiopterin. L-Tyrosine + Tetrahydrobiopterin + Oxygen <=> 3,4-Dihydroxy-L-phenylalanine + 4a-Hydroxytetrahydrobiopterin (R07212, EC 1.14.16.2). Catalysed by tyrosine 3-monooxygenase: TH (280707).
Tetrahydrobiopterin => 4a-Hydroxytetrahydrobiopterin. L-Tryptophan + Tetrahydrobiopterin + Oxygen <=> 5-Hydroxy-L-tryptophan + 4a-Hydroxytetrahydrobiopterin (R07213, EC 1.14.16.4). Catalysed by tryptophan 5-monooxygenase: TPH2 (100336620), TPH1 (781941).
Dihydrobiopterin <=> Tetrahydrobiopterin. Dihydrobiopterin + NADPH + H+ <=> Tetrahydrobiopterin + NADP+ (R01794, EC 1.5.1.34). Catalysed by dihydropteridine reductase: QDPR.
7,8-Dihydrobiopterin => Tetrahydrobiopterin. Tetrahydrobiopterin + NADP+ <=> 7,8-Dihydrobiopterin + NADPH + H+ (R11765, EC 1.5.1.3). Catalysed by dihydrofolate reductase: DHFR.
Sepiapterin => 7,8-Dihydrobiopterin. 7,8-Dihydrobiopterin + NADP+ <=> Sepiapterin + NADPH + H+ (R02975, EC 1.1.1.153, 1.1.1.184). Catalysed by sepiapterin reductase: SPR; carbonyl reductase 1: 112441473, MGC127133, CBR1.
6-Pyruvoyltetrahydropterin => 6-(1'-Hydroxy-2'-oxopropyl)-tetrahydropterin. 6-(1'-Hydroxy-2'-oxopropyl)-tetrahydropterin + NADP+ <=> 6-Pyruvoyltetrahydropterin + NADPH + H+ (R11763, EC 1.1.1.153, 1.1.1.213). Catalysed by sepiapterin reductase: SPR; aldo-keto reductase family 1 member C3: 20ALPHA-HSD (100139386), 112441538, 112449293, 132342088, 132342107, AKR1C4 (282138), 506594, 527068, 538060, AKR1C3 (617917), 782884.
6-(1'-Hydroxy-2'-oxopropyl)-tetrahydropterin => Tetrahydrobiopterin. Tetrahydrobiopterin + NADP+ <=> 6-(1'-Hydroxy-2'-oxopropyl)-tetrahydropterin + NADPH + H+ (R11764, EC 1.1.1.21). Catalysed by aldehyde reductase: AKR1B1, AKR1B10, 616199.
Molybdoenzyme molybdenum cofactor => Thio-molybdenum cofactor. Molybdoenzyme molybdenum cofactor + L-Cysteine + Reduced acceptor + H+ <=> Thio-molybdenum cofactor + L-Alanine + H2O + Acceptor (R11583, EC 2.8.1.9). Catalysed by molybdenum cofactor sulfurtransferase: MOCOS (281226).
THF-polyglutamate <=> THF-polyglutamate. ATP + THF-polyglutamate(n) + L-Glutamate <=> ADP + Orthophosphate + THF-polyglutamate(n+1) (R04241, EC 6.3.2.17). Catalysed by folylpolyglutamate synthase: FPGS.
THF-polyglutamate => Tetrahydrofolate. THF-polyglutamate + (n-1) H2O <=> Tetrahydrofolate + (n-1) L-Glutamate (R04242, EC 3.4.19.9). Catalysed by gamma-glutamyl hydrolase: GGH (525303).

[Compounds on the reference map, across all species]
GTP; Tetrahydrofolate; 5-Phospho-alpha-D-ribose 1-diphosphate; 4-Hydroxybenzoate; Chorismate; Glycolaldehyde; Dihydrobiopterin; Tetrahydrobiopterin; Dihydrofolate; Folate; 4-Aminobenzoate; Sepiapterin; Dihydropteroate; 5,6,7,8-Tetrahydromethanopterin; 6-(Hydroxymethyl)-7,8-dihydropterin; 2,5-Diamino-6-(5-phospho-D-ribosylamino)pyrimidin-4(3H)-one; Pyrimidodiazepine; 7,8-Dihydrobiopterin; THF-polyglutamate; 6-Pyruvoyltetrahydropterin; 6-Lactoyl-5,6,7,8-tetrahydropterin; 6-Hydroxymethyl-7,8-dihydropterin diphosphate; 7,8-Dihydroneopterin; 7,8-Dihydroneopterin 3'-triphosphate; Formamidopyrimidine nucleoside triphosphate; 2,5-Diaminopyrimidine nucleoside triphosphate; Molybdopterin; Dihydroneopterin phosphate; Neopterin; 7,8-Dihydromethanopterin; 2,5-Diamino-6-(5'-triphosphoryl-3',4'-trihydroxy-2'-oxopentyl)-amino-4-oxopyrimidine; Biopterin; THF-L-glutamate; 4-Amino-4-deoxychorismate; 4a-Hydroxytetrahydrobiopterin; 7-Cyano-7-carbaguanine; 7-Aminomethyl-7-carbaguanine; Molybdoenzyme molybdenum cofactor; Precursor Z; Tetrahydrosarcinapterin; Adenylated molybdopterin; Guanylyl molybdenum cofactor; 6-Carboxy-5,6,7,8-tetrahydropterin; 7-Carboxy-7-carbaguanine; L-threo-Tetrahydrobiopterin; 4-(beta-D-Ribofuranosyl)aniline 5'-phosphate; N-[(7,8-Dihydropterin-6-yl)methyl]-4-(beta-D-ribofuranosyl)aniline 5'-phosphate; 7,8-Dihydroneopterin 2'-phosphate; 7,8-Dihydroneopterin 2',3'-cyclic phosphate; 5,6,7,8-Tetrahydromonapterin; 7,8-Dihydromonapterin; 7,8-Dihydroxanthopterin; 7,8-Dihydromonapterin 3'-triphosphate; 4-(beta-D-Ribofuranosyl)phenol 5'-phosphate; (8S)-3',8-Cyclo-7,8-dihydroguanosine 5'-triphosphate; Cytidylyl molybdenum cofactor; Thio-molybdenum cofactor; 6-(1'-Hydroxy-2'-oxopropyl)-tetrahydropterin

[Modules complete in this genome]
Tetrahydrobiopterin biosynthesis, GTP => BH4 (M00842)
Molybdenum cofactor biosynthesis, GTP => molybdenum cofactor (M00880)

[Related pathways]
Purine metabolism; Phenylalanine, tyrosine and tryptophan biosynthesis; One carbon pool by folate

[References]
Nishizuka Y et al. [Cellular Functions and Metabolic Maps] (In Japanese) Tokyo Kagaku Dojin (1997)
Schwarz G et al. Molybdenum cofactors, enzymes and pathways. Nature 460:839-47 (2009) doi:10.1038/nature08302
Hanzelmann P and Schindelin H. Binding of 5'-GTP to the C-terminal FeS cluster of the radical S-adenosylmethionine enzyme MoaA provides insights into its mechanism. Proc Natl Acad Sci U S A 103:6829-34 (2006) doi:10.1073/pnas.0510711103
Daniels JN et al. Crystal structure of a molybdopterin synthase-precursor Z complex: insight into its sulfur transfer mechanism and its role in molybdenum cofactor deficiency. Biochemistry 47:615-26 (2008) doi:10.1021/bi701734g
Wuebbens MM and Rajagopalan KV. Mechanistic and mutational studies of Escherichia coli molybdopterin synthase clarify the final step of molybdopterin biosynthesis. J Biol Chem 278:14523-32 (2003) doi:10.1074/jbc.M300453200
Werner ER et al. Tetrahydrobiopterin: biochemistry and pathophysiology. Biochem J 438:397-414 (2011) doi:10.1042/BJ20110293
Iino T et al. Tetrahydrobiopterin is synthesized from 6-pyruvoyl-tetrahydropterin by the human aldo-keto reductase AKR1 family members. Arch Biochem Biophys 416:180-7 (2003) doi:10.1016/S0003-9861(03)00295-9
Park YS et al. Human carbonyl and aldose reductases: new catalytic functions in tetrahydrobiopterin biosynthesis. Biochem Biophys Res Commun 175:738-44 (1991) PMID:1902669
